Peptidoglycan biosynthesis in Halomonas fontilapidosi

Class: Cell wall biogenesis. Proteins placed by automatic annotation (unreviewed entries).

Member: D-alanine--D-alanine ligase (EC 6.3.2.4). Genes: ddl (FHR95_001029, A0A7W5DJ06)
  2 D-alanine + ATP = D-alanyl-D-alanine + ADP + phosphate + H(+) [RHEA:11224]
Member: UDP-N-acetylmuramate dehydrogenase (EC 1.3.1.98). Genes: murB (FHR95_001006, A0A7W5DIY8)
  UDP-N-acetyl-alpha-D-muramate + NADP(+) = UDP-N-acetyl-3-O-(1-carboxyvinyl)-alpha-D-glucosamine + NADPH + H(+) [RHEA:12248]
Member: glutamate racemase (EC 5.1.1.3). Genes: murI (FHR95_000644, A0A7W5DIC5)
  L-glutamate = D-glutamate [RHEA:12813]
Member: UDP-N-acetylmuramoyl-L-alanine--D-glutamate ligase (EC 6.3.2.9). Genes: murD (FHR95_001033, A0A7W5DID5)
  UDP-N-acetyl-alpha-D-muramoyl-L-alanine + D-glutamate + ATP = UDP-N-acetyl-alpha-D-muramoyl-L-alanyl-D-glutamate + ADP + phosphate + H(+) [RHEA:16429]
Member: UDP-N-acetylglucosamine 1-carboxyvinyltransferase (EC 2.5.1.7). Genes: murA (FHR95_001058, A0A7W5DIF5)
  phosphoenolpyruvate + UDP-N-acetyl-alpha-D-glucosamine = UDP-N-acetyl-3-O-(1-carboxyvinyl)-alpha-D-glucosamine + phosphate [RHEA:18681]
Member: UDP-N-acetylmuramate--L-alanine ligase (EC 6.3.2.8). Genes: murC (FHR95_001030, A0A7W5DJB3)
  UDP-N-acetyl-alpha-D-muramate + L-alanine + ATP = UDP-N-acetyl-alpha-D-muramoyl-L-alanine + ADP + phosphate + H(+) [RHEA:23372]
Member: UDP-N-acetylmuramoyl-L-alanyl-D-glutamate--2,6-diaminopimelate ligase (EC 6.3.2.13). Genes: murE (FHR95_001036, A0A7W5DJ15)
  UDP-N-acetyl-alpha-D-muramoyl-L-alanyl-D-glutamate + meso-2,6-diaminopimelate + ATP = UDP-N-acetyl-alpha-D-muramoyl-L-alanyl-gamma-D-glutamyl-meso-2,6-diaminopimelate + ADP + phosphate + H(+) [RHEA:23676]
Member: peptidoglycan glycosyltransferase (EC 2.4.99.28). Genes: ftsW (FHR95_001032, A0A7W5DID8), FHR95_001360 (A0A7W5DJ11), mtgA (FHR95_001831, A0A7W5DJV8), mrdB (FHR95_000498, A0A7W5GY06)
  [GlcNAc-(1->4)-Mur2Ac(oyl-L-Ala-gamma-D-Glu-L-Lys-D-Ala-D-Ala)](n)-di-trans,octa-cis-undecaprenyl diphosphate + beta-D-GlcNAc-(1->4)-Mur2Ac(oyl-L-Ala-gamma-D-Glu-L-Lys-D-Ala-D-Ala)-di-trans,octa-cis-undecaprenyl diphosphate = [GlcNAc-(1->4)-Mur2Ac(oyl-L-Ala-gamma-D-Glu-L-Lys-D-Ala-D-Ala)](n+1)-di-trans,octa-cis-undecaprenyl diphosphate + di-trans,octa-cis-undecaprenyl diphosphate + H(+) [RHEA:23708]
Member: UDP-N-acetylmuramoyl-tripeptide--D-alanyl-D-alanine ligase (EC 6.3.2.10). Genes: murF (FHR95_001035, A0A7W5DID6)
  D-alanyl-D-alanine + UDP-N-acetyl-alpha-D-muramoyl-L-alanyl-gamma-D-glutamyl-meso-2,6-diaminopimelate + ATP = UDP-N-acetyl-alpha-D-muramoyl-L-alanyl-gamma-D-glutamyl-meso-2,6-diaminopimeloyl-D-alanyl-D-alanine + ADP + phosphate + H(+) [RHEA:28374]
Member: phospho-N-acetylmuramoyl-pentapeptide-transferase (EC 2.7.8.13). Genes: mraY (FHR95_001034, A0A7W5DJS4)
  UDP-N-acetyl-alpha-D-muramoyl-L-alanyl-gamma-D-glutamyl-meso-2,6-diaminopimeloyl-D-alanyl-D-alanine + di-trans,octa-cis-undecaprenyl phosphate = di-trans,octa-cis-undecaprenyl diphospho-N-acetyl-alpha-D-muramoyl-L-alanyl-D-glutamyl-meso-2,6-diaminopimeloyl-D-alanyl-D-alanine + UMP [RHEA:28386]
Member: undecaprenyldiphospho-muramoylpentapeptide beta-N-acetylglucosaminyltransferase (EC 2.4.1.227). Genes: murG (FHR95_001031, A0A7W5DID4)
  di-trans,octa-cis-undecaprenyl diphospho-N-acetyl-alpha-D-muramoyl-L-alanyl-D-glutamyl-meso-2,6-diaminopimeloyl-D-alanyl-D-alanine + UDP-N-acetyl-alpha-D-glucosamine = di-trans,octa-cis-undecaprenyl diphospho-[N-acetyl-alpha-D-glucosaminyl-(1->4)]-N-acetyl-alpha-D-muramoyl-L-alanyl-D-glutamyl-meso-2,6-diaminopimeloyl-D-alanyl-D-alanine + UDP + H(+) [RHEA:31227]
Other members. Genes: FHR95_000478 (A0A7W5DHB9), FHR95_000480 (A0A7W5DHX2), FHR95_000495 (A0A7W5DHY2), FHR95_000885 (A0A7W5DI30), ftsI (FHR95_001037, A0A7W5DJ02), murJ (FHR95_003038, A0A7W5DM58), FHR95_003269 (A0A7W5DNA5), mrdA (FHR95_000499, A0A7W5GXT4), FHR95_001751 (A0A7W5GZ13)
